adenine and adenosine salvage VI

Organism: Kalanchoe fedtschenkoi
Source: KfedtschenkoiCyc enzyme list, placed on PMN pathways by enzyme name (computationally predicted pathway/genome database)

Steps:
1. adenosine + ATP => H+ + AMP + ADP (EC 2.7.1.20; ADENOSINE-KINASE-RXN)
   enzyme: adenosine kinase, encoded by Kaladp0101s0017, Kaladp0008s0926, Kaladp0011s0553

Genes (3): Kaladp0101s0017, Kaladp0008s0926, Kaladp0011s0553

Identifier: PWY-6619
Pathway class: Adenine and Adenosine Salvage
Evidence in the reference record: computational

Summary (from the reference record of this pathway):
Adenosine nucleotides can be synthesized de novo. In that route AMP (AMP) is synthesized via inosine-5'-phosphate (IMP) and adenylo-succinate, which is converted to AMP by the action of adenylosuccinate lyase (see adenosine nucleotides de novo biosynthesis). Note that the free base adenine or the ribonucleoside adenosine are not produced via the de novo pathway. Many organisms can also recycle adenosine nucleotides by a combination of degradation and salvage pathways. The degradation pathways are responsible for the conversion of the nucleotides to the nucleoside (adenosine) and free base form (adenine), and further degradation to compounds that can be catabolized to basic building blocks (for example, see adenosine nucleotides degradation II). However, both adenosine and adenine can be salvaged by certain enzymes, and be converted back to nucleotide form. The enzyme adenosine kinase (EC 2.7.1.20) can phosphorylate adenosine directly to the mono-nucleotide AMP. The enzyme has been described in bacteria, yeast, plants and animals [PMID 5092557, 8577746, 11115893, 16511094, 17869216, 19329636]. Other routes from adenosine to AMP involve two steps, and are described in adenine and adenosine salvage I and adenine and adenosine salvage II. Either of these routes enables the organism to salvage the degradation products of adenosine nucleotides, and recycle them back to nucleotide form.
